"misc > nitrilases, nitrile lyases, berberine bridge enzymes, reticuline oxidases, troponine reductases;nucleotide metabolism > degradation > pyrimidine
Chlamydomonas reinhardtii, MapMan bin assignment (MapMan 3, JGI v5.5)

Parent bin: "misc > nitrilases, nitrile lyases, berberine bridge enzymes, reticuline oxidases, troponine reductases;nucleotide metabolism > degradation
Child terms with annotated genes: "misc > nitrilases, nitrile lyases, berberine bridge enzymes, reticuline oxidases, troponine reductases;nucleotide metabolism > degradation > pyrimidine > beta-ureidopropionase;nucleotide metabolism" (1)

"misc > nitrilases, nitrile lyases, berberine bridge enzymes, reticuline oxidases, troponine reductases;nucleotide metabolism > degradation > pyrimidine > beta-ureidopropionase;nucleotide metabolism" (1):
- CHLRE_01g022650v5 (uncharacterized protein)
